MapMan bin: Vesicle trafficking > post-Golgi trafficking > clathrin coated vesicle (CCV) machinery > AP-5 cargo adaptor complex > medium subunit mu (AP5M)
Species: Glycine max
Database: MapMan bin assignment (PLAZA 5.0)
Identifier: 22.3.1.6.3
Parent bin: Vesicle trafficking > post-Golgi trafficking > clathrin coated vesicle (CCV) machinery > AP-5 cargo adaptor complex

Genes assigned to this bin (1):
- LOC100813540 (AP-5 complex subunit mu)
